Gut microbiome atlas model msp_0735: Glutathione metabolism
Organism: Monoglobus pectinilyticus (metagenomic species pangenome msp_0735)
4 reactions.
The model file names no subsystems; reactions are grouped by the subsystem or pathway that their identifiers have in BiGG, VMH, KEGG or MetaCyc, so a group may be only a fragment of its pathway.

1. glutathione:NADP+ oxidoreductase, EC 1.6.4.2, 1.8.1.7
   NADPH + H+ + Oxidized glutathione => NADP + 2 GSH  (cytosol)

2. glutathione hydralase (periplasmic), EC 2.3.2.2, 3.4.11.4
   H2O + GSH <=> L-Glutamate + Cys-Gly  (cytosol)

3. membrane alanyl aminopeptidase, EC 3.4.11.2, 3.4.11.1, 3.4.11.23, 3.4.13.3
   H2O + Cys-Gly <=> Glycine + L-Cysteine  (cytosol)

4. S-adenosylmethioninamine:cadaverine 3-aminopropyltransferase, EC 2.5.1.16
   S-Adenosylmethioninamine + Cadaverine => H+ + 5-Methylthioadenosine + Aminopropylcadaverine  (cytosol)